# Cell cycle organisation > cell cycle control > cyclin-dependent regulation > cyclin activities > cyclin (CYCL)

Organism: Brassica rapa
Source: MapMan bin assignment (PLAZA 5.0)

Genes assigned to this bin (1):
- BraA07t29003Z

Identifier: 13.1.1.1.8
Parent bin: Cell cycle organisation > cell cycle control > cyclin-dependent regulation > cyclin activities
